Pathway: MAPK signaling pathway - Nyctereutes procyonoides (raccoon dog)
KEGG pathway npo04010
Organism: Nyctereutes procyonoides (raccoon dog) (Eukaryotes > Animals > Mammals > Carnivora)
Genes are placed on KEGG's reference pathway by orthology. The organism may not use every step.
Class: Environmental Information Processing > Signal transduction

Interactions and regulation (reference wiring, genes placed by orthology):
  3',5'-Cyclic AMP activates RAPGEF2 and PRKACB/PRKACA.
  RAPGEF2 activates HRAS group (HRAS, KRAS, NRAS, RRAS, RRAS2, MRAS).
  HRAS group activates BRAF, RAF1 and ARAF.
  HRAS group is linked to MAP3K1 (relation type not given).
  ARAF activates MAP2K1 and MAP2K2 by phosphorylation.
  MAP2K2 phosphorylates MAPK1/MAPK3/129502349 [ERK].
  MAPK1/MAPK3/129502349 [ERK] binds LAMTOR3.
  MAPK1/MAPK3/129502349 [ERK] phosphorylates MAPT, STMN1, PLA2G4B group (PLA2G4B, PLA2G4E, PLA2G4D, PLA2G4F, PLA2G4A), MKNK1/MKNK2, RPS6KA2 group (RPS6KA2, RPS6KA1, RPS6KA6, RPS6KA3), ELK1, ELK4 and the complex of MYC + MAX.
  LAMTOR3 binds MAP2K1 and MAP2K2.
  MAP2K1 phosphorylates MAPK1/MAPK3/129502349 [ERK].
  RPS6KA2 group phosphorylates ATF4.
  MKNK1/MKNK2 phosphorylates ATF4.
  RAF1 phosphorylates MAP2K1 and MAP2K2.
  BRAF phosphorylates MAP2K1 and MAP2K2.
  MAP3K1 phosphorylates CHUK/IKBKB/IKBKG, MAP2K4, MAP2K1 and MAP2K2.
  CHUK/IKBKB/IKBKG acts indirectly on NFKB1 group (NFKB1, NFKB2, RELA, RELB).
  MAP2K4 binds MAPK8IP3, CRKL/CRK, FLNA and ARRB2/ARRB1.
  MAP2K4 phosphorylates MAPK9/MAPK10/MAPK8.
  MAPK8IP3 binds MAP3K1.
  MAPK9/MAPK10/MAPK8 binds MAPK8IP3 and CRKL/CRK.
  MAPK9/MAPK10/MAPK8 phosphorylates JUN/FOS, JUND, ELK1 and TP53.
  MAPK9/MAPK10/MAPK8 inhibits NFATC1/129514485 [NFATC1] and NFATC3 by phosphorylation.
  PRKACB/PRKACA phosphorylates RAP1A/RAP1B.
  RAP1A/RAP1B activates BRAF.
  Diacylglycerol activates PRKCA/PRKCB/PRKCG and PRKACB/PRKACA.
  PRKCA/PRKCB/PRKCG phosphorylates HRAS group and RAF1.
  CACNA1A group (CACNA1A, CACNA1B, CACNA1C, CACNA1D, CACNA1E, CACNA1F, CACNA1G, CACNA1H, CACNA1I, CACNA1S, CACNA2D1, CACNA2D2, CACNA2D3, CACNA2D4, CACNB1, CACNB2, CACNB3, CACNG1, CACNG2, CACNG3, CACNG4, CACNG5, CACNG6, CACNG7, CACNG8, 129495608 [CACNB4], 129514650 [CACNB4]) is linked to RASGRF1/RASGRF2 and RASGRP1 group (RASGRP1, RASGRP2, RASGRP3, RASGRP4) via Calcium cation.
  RASGRP1 group activates HRAS group.
  RASGRF1/RASGRF2 activates HRAS group.
  EGF group (EGF, TGFA, EREG, AREG, FGF1, FGF2, FGF8, FGF17, FGF4, FGF5, FGF3, FGF6, FGF9, FGF7, FGF10, FGF18, FGF20, FGF16, FGF22, FGF19, FGF21, FGF23, NGF, BDNF, NTF3, NTF4, INS, IGF1, IGF2, PDGFA, PDGFB, PDGFD, PDGFC, CSF1, KITLG, FLT3LG, VEGFA, VEGFB, PGF, VEGFC, VEGFD, HGF, ANGPT1, ANGPT2, ANGPT4, EFNA5, EFNA1, EFNA3, EFNA4, EFNA2, GDNF, NRTN, ARTN, PSPN) activates EGFR group (EGFR, ERBB2, ERBB3, ERBB4, FGFR1, FGFR2, FGFR3, FGFR4, NGFR, NTRK1, NTRK2, INSR, IGF1R, PDGFRA, PDGFRB, CSF1R, KIT, FLT3, FLT1, FLT4, KDR, MET, TEK, EPHA2, RET, 129505409 [KIT], 129517366 [KIT], 129514783 [RET], 129517742 [RET], 129522975 [RET]).
  GNA12/GNG12/GNG14 activates RASA2.
  RASA2 inhibits HRAS group.
  SOS2/SOS1 binds GRB2.
  SOS2/SOS1 activates HRAS group.
  GRB2 binds EGFR group.
  NF1 inhibits HRAS group.
  RASA1 inhibits HRAS group.
  PTPRR group (PTPRR, PTPN5, PTPN7, DUSP3) inhibits MAPK1/MAPK3/129502349 [ERK] by dephosphorylation.
  DUSP1 group (DUSP1, DUSP5, DUSP8, DUSP2, DUSP4, DUSP16, DUSP7, DUSP6, DUSP9, DUSP10) inhibits MAPK1/MAPK3/129502349 [ERK] by dephosphorylation.
  HSPA8 group (HSPA8, 129503012 [HSPA1_6_8], 129512479 [HSPA1_6_8], 129512480 [HSPA1_6_8], 129512788 [HSPA1_6_8], 129514743 [HSPA1_6_8]) inhibits MAPK9/MAPK10/MAPK8.
  PPP3CB group (PPP3CB, PPP3CA, PPP3CC, PPP3R2, PPP3R1) dephosphorylates NFATC1/129514485 [NFATC1] and NFATC3.
  The complex of SRF + ELK4 + ELK1 induces expression of FOS.
  SRF binds ELK1 and ELK4.
  RAC1 group (RAC1, CDC42, RAC2, RAC3, 129520729 [CDC42]) activates MAP3K1 and PAK1/PAK2.
  PAK1/PAK2 phosphorylates MAP3K2/MAP3K3.
  MAP4K4/PASD1 phosphorylates MAP3K1.
  MAP4K3 phosphorylates MAP3K1.
  MAP3K9/MAP3K10/MAP3K21 phosphorylates MAP2K7.
  MAP2K7 binds MAPK8IP3.
  MAP2K7 phosphorylates MAPK9/MAPK10/MAPK8.
  MAP3K8 phosphorylates MAP3K14, CHUK/IKBKB/IKBKG, MAP2K1 and MAP2K2.
  MAP3K14 acts indirectly on NFKB1 group.
  MAP3K14 phosphorylates CHUK/IKBKB/IKBKG.
  PPM1A inhibits MAP2K3, MAP2K6, MAP2K7 and MAP2K4 by dephosphorylation.
  MAP2K6 phosphorylates MAPK11 group (MAPK11, MAPK12, MAPK13, MAPK14).
  MAPK11 group phosphorylates ATF2, ELK1, TP53, ELK4, DDIT3, MAX, MEF2C, MAPKAPK5, MAPKAPK2/MAPKAPK3, RPS6KA5/RPS6KA4 and CDC25B.
  RPS6KA5/RPS6KA4 phosphorylates ATF4.
  MAPKAPK2/MAPKAPK3 phosphorylates HSPB1 and ATF4.
  MAPKAPK5 phosphorylates HSPB1.
  MAP2K3 phosphorylates MAPK11 group.
  MAPK8IP1/MAPK8IP2 binds MAPK9/MAPK10/MAPK8, MAP2K7, MAP3K11 and MAP4K1.
  MAP4K1 phosphorylates MAP3K11.
  MAP3K11 binds MAPK8IP3.
  MAP3K11 phosphorylates MAP2K7.
  DUSP5 group (DUSP5, DUSP8, DUSP2, DUSP4, DUSP16, DUSP7, DUSP9, DUSP10) inhibits MAPK9/MAPK10/MAPK8 and MAPK11 group by dephosphorylation.
  MECOM inhibits MAPK9/MAPK10/MAPK8.
  TNF activates TNFRSF1A.
  TNFRSF1A is linked to TRADD (relation type not given).
  TRADD activates TRAF2.
  TRADD indirectly activates CASP3.
  CASP3 activates STK4/STK3, PAK1/PAK2 and MAP3K1.
  TRAF2 activates MAP4K2, MAP3K5, MAP3K1 and TAB1.
  TAB1 activates MAP3K7.
  MAP3K7 phosphorylates MAP3K14, CHUK/IKBKB/IKBKG, MAP2K3, MAP2K6 and NLK.
  MAP3K5 phosphorylates MAP2K3 and MAP2K6.
  IL1A/IL1B activates IL1R1/IL1RAP.
  IL1R1/IL1RAP activates MYD88.
  MYD88 activates IRAK1/IRAK4.
  IRAK1/IRAK4 indirectly activates TRAF6.
  TRAF6 binds TAB1.
  FASLG activates FAS.
  FAS activates DAXX.
  DAXX activates MAP3K5.
  TGFB1/TGFB2/TGFB3 activates TGFBR2/TGFBR1.
  TGFBR2/TGFBR1 activates DAXX.
  Lipopolysaccharide activates CD14.
  CD14 acts indirectly on TAB1.
  MAP3K12/MAP3K13 phosphorylates MAP2K7.
  MAP3K20 phosphorylates MAP2K7.
  MAP3K6 phosphorylates MAP2K3 and MAP2K6.
  AKT1 group (AKT1, AKT2, AKT3, 129514778 [AKT], 129517633 [AKT]) inhibits MAP3K5 and MAP2K4 by phosphorylation.
  PTPRR group inhibits MAPK9/MAPK10/MAPK8 and MAPK11 group by dephosphorylation.
  GADD45G/GADD45A/GADD45B activates MAP3K4.
  MAP3K4 activates MAP2K3 and MAP2K6 by phosphorylation.
  TAB2 binds TRAF6.
  TAB2 activates MAP3K7.
  ECSIT binds TRAF6.
  TAOK1/TAOK3/TAOK2 activates MAP2K3 and MAP2K6 by phosphorylation.
  PPM1B inhibits MAP3K7 by dephosphorylation.
  PPP5C inhibits MAP3K5 by dephosphorylation.
  MAP2K5 phosphorylates MAPK7.
  MAPK7 phosphorylates NR4A1.

Genes:
  CASP3 (129503548): caspase-3 isoform X1 [K02187; EC 3.4.22.56]
  DAXX (129512302): death domain-associated protein 6 [K02308]
  NFKB1 (129521190): nuclear factor NF-kappa-B p105 subunit isoform X1 [K02580]
  NGF (129501424): beta-nerve growth factor [K02582]
  NGFR (129512781): LOW QUALITY PROTEIN: tumor necrosis factor receptor superfamily member 16 [K02583]
  PRKCA (129494612): protein kinase C alpha type [K02677; EC 2.7.11.13]
  HRAS (129494224): GTPase HRas isoform X1 [K02833]
  SOS2 (129496132): son of sevenless homolog 2 [K03099]
  SOS1 (129510881): son of sevenless homolog 1 isoform X1 [K03099]
  TNF (129512779): tumor necrosis factor [K03156]
  TNFRSF1A (129503428): tumor necrosis factor receptor superfamily member 1A isoform X1 [K03158]
  TRADD (129497106): tumor necrosis factor receptor type 1-associated DEATH domain protein isoform X1 [K03171]
  TRAF2 (129515072): TNF receptor-associated factor 2 [K03173; EC 2.3.2.27]
  TRAF6 (129494142): TNF receptor-associated factor 6 isoform X1 [K03175; EC 2.3.2.27]
  NTRK1 (129509029): high affinity nerve growth factor receptor [K03176; EC 2.7.10.1]
  HSPA8 (129496819): heat shock cognate 71 kDa protein [K03283]
  129503012: heat shock cognate 71 kDa protein [K03283]
  129512479: heat shock 70 kDa protein 1-like isoform X1 [K03283]
  129512480: heat shock 70 kDa protein 1 [K03283]
  129512788: heat shock 70 kDa protein 1 [K03283]
  129514743: heat shock cognate 71 kDa protein-like [K03283]
  CACNA1A (129522364): voltage-dependent P/Q-type calcium channel subunit alpha-1A isoform X1 [K04344]
  PRKACB (129519960): cAMP-dependent protein kinase catalytic subunit beta isoform X1 [K04345; EC 2.7.11.11]
  PRKACA (129521768): cAMP-dependent protein kinase catalytic subunit alpha isoform X1 [K04345; EC 2.7.11.11]
  GNA12 (129519699): guanine nucleotide-binding protein subunit alpha-12 [K04346]
  GNG12 (129519244): guanine nucleotide-binding protein G(I)/G(S)/G(O) subunit gamma-12 [K04347]
  GNG14 (129521436): putative guanine nucleotide-binding protein G(I)/G(S)/G(O) subunit gamma-14 [K04347]
  PPP3CB (129509604): serine/threonine-protein phosphatase 2B catalytic subunit beta isoform isoform X1 [K04348; EC 3.1.3.16]
  PPP3CA (129521210): protein phosphatase 3 catalytic subunit alpha isoform X1 [K04348; EC 3.1.3.16]
  PPP3CC (129523448): serine/threonine-protein phosphatase 2B catalytic subunit gamma isoform isoform X1 [K04348; EC 3.1.3.16]
  RASGRF1 (129510417): Ras-specific guanine nucleotide-releasing factor 1 [K04349]
  RASGRP1 (129504178): LOW QUALITY PROTEIN: RAS guanyl-releasing protein 1 [K04350]
  RASA1 (129521081): ras GTPase-activating protein 1 [K04352]
  RAP1A (129501387): ras-related protein Rap-1A [K04353]
  BDNF (129504949): brain-derived neurotrophic factor [K04355]
  NTF3 (129503463): neurotrophin 3 [K04356]
  EGF (129521218): pro-epidermal growth factor isoform X1 [K04357]
  FGF8 (129493821): fibroblast growth factor 8 isoform X1 [K04358]
  FGF17 (129493891): fibroblast growth factor 17 isoform X1 [K04358]
  FGF4 (129499133): LOW QUALITY PROTEIN: fibroblast growth factor 4 [K04358]
  FGF5 (129501850): fibroblast growth factor 5 isoform X1 [K04358]
  FGF3 (129503172): fibroblast growth factor 3 [K04358]
  FGF6 (129503472): fibroblast growth factor 6 isoform X1 [K04358]
  FGF9 (129504579): fibroblast growth factor 9 [K04358]
  FGF7 (129506303): fibroblast growth factor 7 isoform X1 [K04358]
  FGF10 (129509339): fibroblast growth factor 10 [K04358]
  FGF18 (129509565): fibroblast growth factor 18 [K04358]
  FGF20 (129516186): fibroblast growth factor 20 [K04358]
  FGF16 (129518363): fibroblast growth factor 16 [K04358]
  FGF22 (129521996): fibroblast growth factor 22 isoform X1 [K04358]
  PDGFA (129519919): platelet-derived growth factor subunit A [K04359]
  NTRK2 (129499796): BDNF/NT-3 growth factors receptor isoform X1 [K04360; EC 2.7.10.1]
  EGFR (129494118): epidermal growth factor receptor isoform X1 [K04361; EC 2.7.10.1]
  FGFR1 (129515655): fibroblast growth factor receptor 1 isoform X1 [K04362; EC 2.7.10.1]
  PDGFRA (129520020): platelet-derived growth factor receptor alpha isoform X1 [K04363; EC 2.7.10.1]
  GRB2 (129511906): growth factor receptor-bound protein 2 [K04364]
  BRAF (129515848): serine/threonine-protein kinase B-raf isoform X1 [K04365; EC 2.7.11.1]
  RAF1 (129522592): RAF proto-oncogene serine/threonine-protein kinase isoform X1 [K04366; EC 2.7.11.1]
  MAP2K1 (129506345): dual specificity mitogen-activated protein kinase kinase 1 [K04368; EC 2.7.12.2]
  MAP2K2 (129522322): dual specificity mitogen-activated protein kinase kinase 2 [K04369; EC 2.7.12.2]
  LAMTOR3 (129521132): ragulator complex protein LAMTOR3 [K04370]
  129502349: mitogen-activated protein kinase 1/3 [K04371; EC 2.7.11.24]
  MAPK1 (129507918): mitogen-activated protein kinase 1 [K04371; EC 2.7.11.24]
  MAPK3 (129519082): mitogen-activated protein kinase 3 [K04371; EC 2.7.11.24]
  MKNK1 (129520519): MAP kinase interacting serine/threonine kinase [K04372; EC 2.7.11.1]
  MKNK2 (129521742): MAP kinase interacting serine/threonine kinase [K04372; EC 2.7.11.1]
  RPS6KA2 (129500413): ribosomal protein S6 kinase alpha-2 isoform X1 [K04373; EC 2.7.11.1]
  RPS6KA1 (129513891): ribosomal protein S6 kinase alpha-1 isoform X1 [K04373; EC 2.7.11.1]
  RPS6KA6 (129517499): ribosomal protein S6 kinase alpha-6 [K04373; EC 2.7.11.1]
  RPS6KA3 (129518199): ribosomal protein S6 kinase alpha-3 isoform X1 [K04373; EC 2.7.11.1]
  ATF4 (129511576): cyclic AMP-dependent transcription factor ATF-4 [K04374]
  ELK1 (129518389): ETS domain-containing protein Elk-1 [K04375]
  ELK4 (129515230): ETS domain-containing protein Elk-4 [K04376]
  MYC (129502657): myc proto-oncogene protein [K04377]
  SRF (129512985): serum response factor [K04378]
  FOS (129496401): protein c-Fos [K04379]
  MAPT (129507366): microtubule-associated protein tau isoform X1 [K04380]
  STMN1 (129514284): stathmin [K04381]
  IL1A (129510729): interleukin-1 alpha [K04383]
  IL1R1 (129511738): interleukin-1 receptor type 1 isoform X1 [K04386]
  TGFBR2 (129507207): TGF-beta receptor type-2 [K04388; EC 2.7.11.30]
  FASLG (129506047): tumor necrosis factor ligand superfamily member 6 [K04389]
  FAS (129508172): tumor necrosis factor receptor superfamily member 6 [K04390]
  CD14 (129513753): monocyte differentiation antigen CD14 [K04391]
  RAC1 (129519689): ras-related C3 botulinum toxin substrate 1 isoform X1 [K04392]
  CDC42 (129514007): cell division control protein 42 homolog isoform X1 [K04393]
  129520729: cell division control protein 42 homolog [K04393]
  GADD45G (129500388): growth arrest and DNA damage-inducible protein GADD45 gamma isoform X1 [K04402]
  GADD45A (129519073): growth arrest and DNA damage-inducible protein GADD45 alpha [K04402]
  GADD45B (129521889): growth arrest and DNA damage-inducible protein GADD45 beta [K04402]
  TAB1 (129511324): TGF-beta-activated kinase 1 and MAP3K7-binding protein 1 isoform X1 [K04403]
  TAB2 (129499952): TGF-beta-activated kinase 1 and MAP3K7-binding protein 2 [K04404]
  ECSIT (129522090): evolutionarily conserved signaling intermediate in Toll pathway, mitochondrial [K04405]
  MAP4K3 (129510759): mitogen-activated protein kinase kinase kinase kinase 3 [K04406; EC 2.7.11.1]
  MAP4K4 (129511782): mitogen-activated protein kinase kinase kinase kinase 4 [K04407; EC 2.7.11.1]
  PASD1 (129518128): mitogen-activated protein kinase kinase kinase kinase 4 [K04407; EC 2.7.11.1]
  MAP4K1 (129500411): mitogen-activated protein kinase kinase kinase kinase 1 [K04408; EC 2.7.11.1]
  PAK1 (129506775): serine/threonine-protein kinase PAK 1 [K04409; EC 2.7.11.1]
  PAK2 (129503793): serine/threonine-protein kinase PAK 2 [K04410; EC 2.7.11.1]
  STK4 (129495834): serine/threonine kinase 4 [K04411]
  STK3 (129495738): serine/threonine kinase 3 [K04412]
  MAP4K2 (129503054): mitogen-activated protein kinase kinase kinase kinase 2 [K04414; EC 2.7.11.1]
  MAP3K8 (129515595): mitogen-activated protein kinase kinase kinase 8 [K04415; EC 2.7.11.25]
  MAP3K1 (129513743): mitogen-activated protein kinase kinase kinase 1 isoform X1 [K04416; EC 2.7.11.25]
  MAP3K9 (129496105): mitogen-activated protein kinase kinase kinase 9 [K04417; EC 2.7.11.25]
  MAP3K10 (129501025): mitogen-activated protein kinase kinase kinase 10 [K04418; EC 2.7.11.25]
  MAP3K11 (129502089): mitogen-activated protein kinase kinase kinase 11 [K04419; EC 2.7.11.25]
  MAP3K2 (129503742): mitogen-activated protein kinase kinase kinase 2 [K04420; EC 2.7.11.25]
  MAP3K3 (129511556): mitogen-activated protein kinase kinase kinase 3 isoform X1 [K04421; EC 2.7.11.25]
  MAP3K13 (129498401): mitogen-activated protein kinase kinase kinase 13 [K04422; EC 2.7.11.25]
  MAP3K12 (129517260): mitogen-activated protein kinase kinase kinase 12 [K04423; EC 2.7.11.25]
  MAP3K20 (129498567): sterile alpha motif and leucine zipper containing kinase AZK [K04424; EC 2.7.11.25]
  MAP3K6 (129513614): mitogen-activated protein kinase kinase kinase 6 [K04425; EC 2.7.11.25]
  MAP3K5 (129509222): LOW QUALITY PROTEIN: mitogen-activated protein kinase kinase kinase 5 [K04426; EC 2.7.11.25]
  MAP3K7 (129512811): mitogen-activated protein kinase kinase kinase 7 isoform X1 [K04427; EC 2.7.11.25]
  MAP3K4 (129500244): mitogen-activated protein kinase kinase kinase 4 [K04428; EC 2.7.11.25]
  TAOK1 (129505853): thousand and one amino acid protein kinase [K04429; EC 2.7.11.1]
  TAOK3 (129508131): thousand and one amino acid protein kinase [K04429; EC 2.7.11.1]
  TAOK2 (129519151): thousand and one amino acid protein kinase [K04429; EC 2.7.11.1]
  MAP2K4 (129497178): dual specificity mitogen-activated protein kinase kinase 4 isoform X1 [K04430; EC 2.7.12.2]
  MAP2K7 (129521885): dual specificity mitogen-activated protein kinase kinase 7 isoform X1 [K04431; EC 2.7.12.2]
  MAP2K3 (129497110): dual specificity mitogen-activated protein kinase kinase 3 [K04432; EC 2.7.12.2]
  MAP2K6 (129508745): dual specificity mitogen-activated protein kinase kinase 6 isoform X1 [K04433; EC 2.7.12.2]
  MAPK8IP1 (129499237): C-Jun-amino-terminal kinase-interacting protein 1 isoform X1 [K04434]
  MAPK8IP2 (129511291): C-Jun-amino-terminal kinase-interacting protein 2 [K04435]
  MAPK8IP3 (129519647): mitogen-activated protein kinase 8 interacting protein 3 [K04436]
  FLNA (129517648): filamin-A isoform X1 [K04437]
  CRKL (129508118): crk-like protein [K04438]
  CRK (129513703): adapter molecule crk isoform X1 [K04438]
  ARRB2 (129497145): beta-arrestin-2 isoform X1 [K04439]
  ARRB1 (129506668): beta-arrestin-1 isoform X1 [K04439]
  MAPK9 (129494670): mitogen-activated protein kinase 9 isoform X1 [K04440; EC 2.7.11.24]
  MAPK10 (129501796): mitogen-activated protein kinase 10 isoform X1 [K04440; EC 2.7.11.24]
  MAPK8 (129522825): mitogen-activated protein kinase 8 isoform X1 [K04440; EC 2.7.11.24]
  MAPK11 (129511619): mitogen-activated protein kinase 11 isoform X1 [K04441; EC 2.7.11.24]
  MAPK12 (129511620): mitogen-activated protein kinase 12 isoform X1 [K04441; EC 2.7.11.24]
  MAPK13 (129512956): mitogen-activated protein kinase 13 isoform X1 [K04441; EC 2.7.11.24]
  MAPK14 (129512957): mitogen-activated protein kinase 14 isoform X1 [K04441; EC 2.7.11.24]
  MAPKAPK5 (129507709): mitogen-activated protein kinase-activated protein kinase 5 [K04442; EC 2.7.11.1]
  MAPKAPK2 (129505876): mitogen-activated protein kinase-activated protein kinase 2 [K04443; EC 2.7.11.1]
  MAPKAPK3 (129521652): mitogen-activated protein kinase-activated protein kinase 3 [K04444; EC 2.7.11.1]
  RPS6KA5 (129496343): ribosomal protein S6 kinase alpha-5 [K04445; EC 2.7.11.1]
  NFATC1 (129495445): nuclear factor of activated T-cells, cytoplasmic 1 isoform X1 [K04446]
  129514485: nuclear factor of activated T-cells, cytoplasmic 1 [K04446]
  JUN (129497811): transcription factor Jun [K04448]
  JUND (129521836): transcription factor jun-D [K04449]
  ATF2 (129498595): cyclic AMP-dependent transcription factor ATF-2 isoform X1 [K04450]
  TP53 (129497070): cellular tumor antigen p53 isoform X1 [K04451]
  DDIT3 (129511473): DNA damage-inducible transcript 3 protein [K04452]
  MAX (129496198): Max protein [K04453]
  MEF2C (129501658): myocyte-specific enhancer factor 2C isoform X1 [K04454]
  HSPB1 (129519118): heat shock protein beta-1 [K04455]
  AKT1 (129495892): RAC-alpha serine/threonine-protein kinase [K04456; EC 2.7.11.1]
  AKT2 (129499851): RAC-beta serine/threonine-protein kinase isoform X1 [K04456; EC 2.7.11.1]
  AKT3 (129508823): RAC-gamma serine/threonine-protein kinase [K04456; EC 2.7.11.1]
  129514778: RAC serine/threonine-protein kinase [K04456; EC 2.7.11.1]
  129517633: RAC serine/threonine-protein kinase [K04456; EC 2.7.11.1]
  PPM1A (129496423): protein phosphatase 1A [K04457; EC 3.1.3.16]
  PTPRR (129511267): receptor-type tyrosine-protein phosphatase R isoform X1 [K04458; EC 3.1.3.48]
  DUSP5 (129493581): dual specificity protein phosphatase 5 [K04459; EC 3.1.3.16, 3.1.3.48]
  DUSP8 (129503016): dual specificity protein phosphatase 8 [K04459; EC 3.1.3.16, 3.1.3.48]
  DUSP2 (129510953): dual specificity protein phosphatase 2 [K04459; EC 3.1.3.16, 3.1.3.48]
  DUSP4 (129516103): LOW QUALITY PROTEIN: dual specificity protein phosphatase 4 [K04459; EC 3.1.3.16, 3.1.3.48]
  DUSP16 (129517084): dual specificity protein phosphatase 16 [K04459; EC 3.1.3.16, 3.1.3.48]
  DUSP7 (129522462): dual specificity protein phosphatase 7 [K04459; EC 3.1.3.16, 3.1.3.48]
  PPP5C (129500875): serine\/threonine-protein phosphatase 5 [K04460; EC 3.1.3.16]
  PPM1B (129511367): protein phosphatase 1B isoform X1 [K04461; EC 3.1.3.16]
  MECOM (129498810): histone-lysine N-methyltransferase MECOM isoform X1 [K04462; EC 2.1.1.367]
  MAP2K5 (129506245): dual specificity mitogen-activated protein kinase kinase 5 isoform X1 [K04463; EC 2.7.12.2]
  MAPK7 (129497623): mitogen-activated protein kinase 7 isoform X1 [K04464; EC 2.7.11.24]
  NR4A1 (129517389): nuclear receptor subfamily 4 group A member 1 [K04465]
  MAP3K14 (129512996): mitogen-activated protein kinase kinase kinase 14 isoform X1 [K04466; EC 2.7.11.25]
  CHUK (129493669): inhibitor of nuclear factor kappa-B kinase subunit alpha isoform X1 [K04467; EC 2.7.11.10]
  NLK (129515376): nemo like kinase [K04468; EC 2.7.11.24]
  NFKB2 (129493939): nuclear factor NF-kappa-B p100 subunit isoform X1 [K04469]
  IL1B (129510730): interleukin-1 beta [K04519]
  INS (129503213): insulin [K04526]
  INSR (129521674): insulin receptor isoform X1 [K04527; EC 2.7.10.1]
  TGFBR1 (129495112): TGF-beta receptor type-1 isoform X1 [K04674; EC 2.7.11.30]
  IL1RAP (129498565): interleukin-1 receptor accessory protein [K04723]
  MYD88 (129506934): myeloid differentiation primary response protein MyD88 [K04729]
  IRAK1 (129518585): interleukin-1 receptor-associated kinase 1 isoform X1 [K04730; EC 2.7.11.1]
  IRAK4 (129505651): interleukin-1 receptor-associated kinase 4 isoform X1 [K04733; EC 2.7.11.1]
  RELA (129503049): transcription factor p65 isoform X1 [K04735]
  CACNA1B (129515558): voltage-dependent N-type calcium channel subunit alpha-1B [K04849]
  CACNA1C (129503382): LOW QUALITY PROTEIN: voltage-dependent L-type calcium channel subunit alpha-1C [K04850]
  CACNA1D (129521343): voltage-dependent L-type calcium channel subunit alpha-1D [K04851]
  CACNA1E (129505927): voltage-dependent R-type calcium channel subunit alpha-1E isoform X1 [K04852]
  CACNA1F (129517804): voltage-dependent L-type calcium channel subunit alpha-1F isoform X1 [K04853]
  CACNA1G (129506710): voltage-dependent T-type calcium channel subunit alpha-1G isoform X1 [K04854]
  CACNA1H (129519824): voltage-dependent T-type calcium channel subunit alpha-1H [K04855]
  CACNA1I (129511858): voltage-dependent T-type calcium channel subunit alpha-1I [K04856]
  CACNA1S (129505985): voltage-dependent L-type calcium channel subunit alpha-1S [K04857]
  CACNA2D1 (129494126): voltage-dependent calcium channel subunit alpha-2/delta-1 isoform X1 [K04858]
  CACNA2D2 (129522054): voltage-dependent calcium channel subunit alpha-2/delta-2 isoform X1 [K04859]
  CACNA2D3 (129521308): voltage-dependent calcium channel subunit alpha-2/delta-3 [K04860]
  CACNA2D4 (129503363): voltage-dependent calcium channel subunit alpha-2/delta-4 [K04861]
  CACNB1 (129515391): voltage-dependent L-type calcium channel subunit beta-1 isoform X1 [K04862]
  CACNB2 (129513497): voltage-dependent L-type calcium channel subunit beta-2 isoform X1 [K04863]
  CACNB3 (129517393): voltage-dependent L-type calcium channel subunit beta-3 isoform X1 [K04864]
  129495608: voltage-dependent L-type calcium channel subunit beta-4 [K04865]
  129514650: voltage-dependent L-type calcium channel subunit beta-4 [K04865]
  CACNG1 (129511176): voltage-dependent calcium channel gamma-1 subunit [K04866]
  CACNG2 (129511800): voltage-dependent calcium channel gamma-2 subunit [K04867]
  CACNG3 (129519170): voltage-dependent calcium channel gamma-3 subunit [K04868]
  CACNG4 (129503801): voltage-dependent calcium channel gamma-4 subunit [K04869]
  CACNG5 (129515297): voltage-dependent calcium channel gamma-5 subunit [K04870]
  CACNG6 (129500498): voltage-dependent calcium channel gamma-6 subunit [K04871]
  CACNG7 (129500567): voltage-dependent calcium channel gamma-7 subunit isoform X1 [K04872]
  CACNG8 (129500740): LOW QUALITY PROTEIN: voltage-dependent calcium channel gamma-8 subunit [K04873]
  ERBB2 (129505762): receptor tyrosine-protein kinase erbB-2 isoform X1 [K05083; EC 2.7.10.1]
  ERBB3 (129511332): LOW QUALITY PROTEIN: receptor tyrosine-protein kinase erbB-3 [K05084; EC 2.7.10.1]
  ERBB4 (129523016): receptor tyrosine-protein kinase erbB-4 [K05085; EC 2.7.10.1]
  IGF1R (129510268): insulin-like growth factor 1 receptor [K05087; EC 2.7.10.1]
  PDGFRB (129509546): platelet-derived growth factor receptor beta isoform X1 [K05089; EC 2.7.10.1]
  CSF1R (129509327): macrophage colony-stimulating factor 1 receptor isoform X1 [K05090; EC 2.7.10.1]
  129505409: mast/stem cell growth factor receptor Kit-like isoform X1 [K05091; EC 2.7.10.1]
  129517366: mast/stem cell growth factor receptor Kit-like [K05091; EC 2.7.10.1]
  KIT (129520654): mast/stem cell growth factor receptor Kit [K05091; EC 2.7.10.1]
  FLT3 (129504598): receptor-type tyrosine-protein kinase FLT3 [K05092; EC 2.7.10.1]
  FGFR2 (129523284): fibroblast growth factor receptor 2 isoform X1 [K05093; EC 2.7.10.1]
  FGFR3 (129510326): fibroblast growth factor receptor 3 isoform X1 [K05094; EC 2.7.10.1]
  FGFR4 (129509471): fibroblast growth factor receptor 4 isoform X1 [K05095; EC 2.7.10.1]
  FLT1 (129504554): vascular endothelial growth factor receptor 1 isoform X1 [K05096; EC 2.7.10.1]
  FLT4 (129494895): vascular endothelial growth factor receptor 3 isoform X1 [K05097; EC 2.7.10.1]
  KDR (129515852): LOW QUALITY PROTEIN: vascular endothelial growth factor receptor 2 [K05098; EC 2.7.10.1]
  MET (129502777): LOW QUALITY PROTEIN: hepatocyte growth factor receptor [K05099; EC 2.7.10.1]
  EPHA2 (129513869): ephrin type-A receptor 2 [K05103; EC 2.7.10.1]
  TEK (129494846): angiopoietin-1 receptor isoform X1 [K05121; EC 2.7.10.1]
  129514783: proto-oncogene tyrosine-protein kinase Ret [K05126; EC 2.7.10.1]
  RET (129514833): proto-oncogene tyrosine-protein kinase receptor Ret [K05126; EC 2.7.10.1]
  129517742: proto-oncogene tyrosine-protein kinase Ret [K05126; EC 2.7.10.1]
  129522975: proto-oncogene tyrosine-protein kinase Ret [K05126; EC 2.7.10.1]
  VEGFA (129512852): vascular endothelial growth factor A [K05448]
  VEGFC (129515076): LOW QUALITY PROTEIN: vascular endothelial growth factor C [K05449]
  VEGFD (129518657): vascular endothelial growth factor D [K05449]
  PDGFD (129497471): platelet-derived growth factor D isoform X1 [K05450]
  PDGFC (129516878): platelet-derived growth factor C isoform X1 [K05450]
  GDNF (129509353): glial cell line-derived neurotrophic factor isoform X1 [K05452]
  CSF1 (129519645): macrophage colony-stimulating factor 1 isoform X1 [K05453]
  FLT3LG (129500409): fms-related tyrosine kinase 3 ligand [K05454]
  IGF1 (129516962): insulin-like growth factor I isoform X1 [K05459]
  HGF (129494407): hepatocyte growth factor isoform X1 [K05460]
  KITLG (129516966): kit ligand isoform X1 [K05461]
  EFNA5 (129503309): ephrin-A5 isoform X1 [K05462]
  EFNA1 (129508772): ephrin-A1 isoform X1 [K05462]
  EFNA3 (129508774): ephrin-A3 isoform X1 [K05462]
  EFNA4 (129508775): ephrin-A4 [K05462]
  EFNA2 (129521322): ephrin-A2 [K05462]
  ANGPT1 (129502348): angiopoietin 1 [K05465]
  ANGPT2 (129515819): angiopoietin 2 [K05466]
  ANGPT4 (129494973): angiopoietin 4 [K05467]
  CDC25B (129494955): M-phase inducer phosphatase 2 isoform X1 [K05866; EC 3.1.3.48]
  PPP3R2 (129495049): calcineurin subunit B type 2 [K06268]
  PPP3R1 (129511439): calcineurin subunit B type 1 [K06268]
  IKBKB (129515857): inhibitor of nuclear factor kappa-B kinase subunit beta isoform X1 [K07209; EC 2.7.11.10]
  IKBKG (129517602): NF-kappa-B essential modulator isoform X1 [K07210]
  KRAS (129505561): GTPase KRas isoform X1 [K07827]
  NRAS (129501466): GTPase NRas [K07828]
  RRAS (129500260): ras-related protein R-Ras [K07829]
  RRAS2 (129504807): ras-related protein R-Ras2 isoform X1 [K07830]
  MRAS (129507169): ras-related protein M-Ras [K07831]
  RAP1B (129511430): ras-related protein Rap-1b [K07836]
  RAC2 (129511656): ras-related C3 botulinum toxin substrate 2 isoform X1 [K07860]
  RAC3 (129513923): ras-related C3 botulinum toxin substrate 3 isoform X1 [K07861]
  RAPGEF2 (129516844): rap guanine nucleotide exchange factor 2 isoform X1 [K08018]
  NF1 (129504372): neurofibromin 1 [K08052]
  RASA2 (129507037): Ras GTPase-activating protein 2 [K08053]
  TGFA (129511504): protransforming growth factor alpha [K08774]
  ARAF (129518309): serine/threonine-protein kinase A-Raf [K08845; EC 2.7.11.1]
  RELB (129500525): transcription factor RelB [K09253]
  AREG (129520579): amphiregulin [K09782]
  EREG (129519490): proepiregulin [K09784]
  RASGRF2 (129521071): Ras-specific guanine nucleotide-releasing factor 2 [K12326]
  RASGRP2 (129503115): RAS guanyl-releasing protein 2 isoform X1 [K12361]
  RASGRP3 (129511099): ras guanyl-releasing protein 3 [K12362]
  RASGRP4 (129500647): RAS guanyl-releasing protein 4 [K12363]
  NTF4 (129500456): neurotrophin 4 [K12457]
  TGFB1 (129500810): transforming growth factor beta-1 proprotein isoform X1 [K13375]
  TGFB2 (129515208): transforming growth factor beta-2 proprotein isoform X1 [K13376]
  TGFB3 (129496088): transforming growth factor beta-3 proprotein [K13377]
  IGF2 (129503212): insulin-like growth factor 2 [K13769]
  PLA2G4B (129504094): cytosolic phospholipase A2 beta [K16342; EC 3.1.1.4]
  PLA2G4E (129504214): cytosolic phospholipase A2 epsilon isoform X1 [K16342; EC 3.1.1.4]
  PLA2G4D (129504267): LOW QUALITY PROTEIN: cytosolic phospholipase A2 delta [K16342; EC 3.1.1.4]
  PLA2G4F (129504273): cytosolic phospholipase A2 zeta [K16342; EC 3.1.1.4]
  PLA2G4A (129506021): cytosolic phospholipase A2 [K16342; EC 3.1.1.4]
  RPS6KA4 (129500831): ribosomal protein S6 kinase alpha-4 [K16510; EC 2.7.11.1]
  VEGFB (129500583): vascular endothelial growth factor B isoform X1 [K16858]
  PGF (129496428): placenta growth factor [K16859]
  NFATC3 (129497947): nuclear factor of activated T-cells, cytoplasmic 3 isoform X1 [K17333]
  PDGFB (129512083): platelet-derived growth factor subunit B isoform X1 [K17386]
  MAP3K21 (129499214): mitogen-activated protein kinase kinase kinase MLK4 [K17534; EC 2.7.11.25]
  DUSP3 (129514589): dual specificity protein phosphatase 3 [K17614; EC 3.1.3.16, 3.1.3.48]
  PTPN5 (129504933): tyrosine-protein phosphatase non-receptor type 5 isoform X1 [K18018; EC 3.1.3.48]
  PTPN7 (129505951): tyrosine-protein phosphatase non-receptor type 7 isoform X1 [K18019; EC 3.1.3.48]
  FGF1 (129514194): fibroblast growth factor 1 isoform X1 [K18496]
  FGF2 (129504328): fibroblast growth factor 2 [K18497]
  DUSP9 (129518547): dual specificity protein phosphatase 9 isoform X1 [K18498; EC 3.1.3.16, 3.1.3.48]
  PRKCB (129519978): protein kinase C beta type isoform X1 [K19662; EC 2.7.11.13]
  PRKCG (129500385): protein kinase C gamma type [K19663; EC 2.7.11.13]
  DUSP10 (129515279): dual specificity protein phosphatase 10 [K20216; EC 3.1.3.16, 3.1.3.48]
  DUSP1 (129509959): dual specificity protein phosphatase 1 [K21278; EC 3.1.3.16, 3.1.3.48]
  DUSP6 (129517033): dual specificity protein phosphatase 6 [K21946; EC 3.1.3.16, 3.1.3.48]
  FGF23 (129503368): fibroblast growth factor 23 [K22428]
  FGF21 (129499873): fibroblast growth factor 21 [K22429]
  FGF19 (129503174): fibroblast growth factor 19 [K22603]
  NRTN (129522439): neurturin [K25414]
  ARTN (129520641): artemin [K25415]
  PSPN (129521300): persephin [K25416]
